Carbohydrate-active enzymes of one genome, by CAZy family (locus or protein name [GenBank protein]).
Glycoside Hydrolases (GH) in 15 proteins; GlycosylTransferases (GT) in 23 proteins; Carbohydrate Esterases (CE) in 3 proteins; Carbohydrate-Binding Modules (CBM) in 4 proteins

GH3 (1): J7649_12540 (NagZ) [QXX86192.1]
GH19 (1): J7649_09700 [QXX85672.1]
GH23 (6): J7649_16495 [QXX88334.1]; J7649_00210 [QXX86537.1]; J7649_16480 [QXX88331.1]; J7649_00225 [QXX86540.1]; J7649_02845 [QXX87016.1]; J7649_08115 [QXX87864.1]
GH23+CBM50+CBM50+CBM50+CBM50+CBM50+CBM50+CBM50+CBM50 (1): J7649_05910 [QXX87576.1]
GH25 (1): J7649_09490 [QXX85635.1]
GH103 (2): J7649_00880 (MltB) [QXX86658.1]; J7649_10560 [QXX85825.1]
GHnc (3): J7649_14430 (fragment) [QXX88038.1]; J7649_00750 (MltG) [QXX86634.1]; J7649_00875 [QXX86657.1]
GT2 (5): J7649_09220 (fragment) [QXX87880.1]; J7649_06715 [QXX87724.1]; J7649_10015 [QXX85729.1]; J7649_10070 [QXX85740.1]; J7649_10080 [QXX85742.1]
GT2+GT2 (1): J7649_12835 [QXX87904.1]
GT4 (3): J7649_10065 [QXX85739.1]; J7649_12695 [QXX86222.1]; J7649_10005 [QXX85727.1]
GT14 (1): J7649_09950 [QXX85716.1]
GT19 (1): J7649_02930 (LpxB) [QXX87031.1]
GT20 (1): J7649_06705 [QXX87722.1]
GT28 (1): J7649_11065 (MurG) [QXX85919.1]
GT30 (1): J7649_11180 [QXX85941.1]
GT32 (1): J7649_12845 [QXX86251.1]
GT51 (3): J7649_01215 (MrcB) [QXX86719.1]; J7649_06410 (MtgA) [QXX87667.1]; J7649_08940 (PonA) [QXX85537.1]
GT107+GT107 (1): J7649_09815 [QXX85692.1]
GT119 (2): J7649_02665 (RodA) [QXX86986.1]; J7649_09270 (FtsW) [QXX85593.1]
GT121 (1): J7649_08860 [QXX85522.1]
GTnc+GTnc (1): J7649_09825 [QXX85694.1]
CE4 (2): J7649_03760 (PuuE) [QXX87189.1]; J7649_01610 (PuuE) [QXX86794.1]
CE11 (1): J7649_11095 [QXX85925.1]
CBM50 (3): J7649_07280 (LysM) [QXX85251.1]; J7649_05345 [QXX87477.1]; J7649_09570 [QXX85646.1]

Name of this entry: Acinetobacter lwoffii H7.